One subsystem of Chaetoceros_gracilis (zimmermann-kogadeeva-group/Practical_Metabolic_modelling), a genome-scale metabolic model of Chaetoceros neogracilis: 3 reactions and 2 genes.
The model file names no subsystems; reactions are grouped by the subsystem or pathway that their identifiers have in BiGG, VMH, KEGG or MetaCyc, so a group may be only a fragment of its pathway.

1. γ-glutamyltransferase
   Glutathione, reduced + a proteinogenic amino acid -> Cys Gly + an α-(γ-L-glutamyl)-L-amino acid  (cytosol)

2. gamma-glutamylcyclotransferase
   an α-(γ-L-glutamyl)-L-amino acid -> an L-amino acid + 5-Oxoproline  (cytosol)

3. 5-Oxoproline amidohydrolase (ATP-hydrolysing) (ir), EC 3.5.2.9
   5-Oxoproline + ATP + 2 H2O -> H+ + L-Glutamate + Phosphate + ADP  (cytosol)
   Genes: g14418_t1 or g8140_t1

Subsystem: gamma-glutamyl cycle